7,8-dihydroneopterin triphosphate biosynthesis in Cohnella lubricantis

Class: Cofactor biosynthesis. Proteins placed by automatic annotation (unreviewed entries).

Sub-pathway: 7,8-dihydroneopterin triphosphate from GTP
Step 1 of 1: GTP cyclohydrolase I (EC 3.5.4.16). Genes: folE (H4Q31_17045, A0A841TGD7)
  GTP + H2O = 7,8-dihydroneopterin 3'-triphosphate + formate + H(+) [RHEA:17473]
